D-alanine biosynthesis in Inhella crocodyli

Class: Amino-acid biosynthesis. Proteins placed by automatic annotation (unreviewed entries).

Sub-pathway: D-alanine from L-alanine
Step 1 of 1: alanine racemase (EC 5.1.1.1). Genes: alr (EOD73_12230, A0A437LHQ3)
  L-alanine = D-alanine [RHEA:20249]
